Organism: Xenopus tropicalis

Ligands in cell-cell communication lists:
[this receptor]: listed by ConnectomeDB2025; inferred from the human pair; PMID 17618280
dag1: listed by ConnectomeDB2025; inferred from the human pair; PMID 30758284

Receptor: celsr3